Nitrogen metabolism in Deinococcus misasensis DSM 22328
Subsystem of EMBL GEMs Deinococcus misasensis DSM 22328, a genome-scale metabolic model of Deinococcus misasensis DSM 22328. It holds 12 reactions and 7 genes.
The model file names no subsystems; reactions are grouped by the subsystem or pathway that their identifiers have in BiGG, VMH, KEGG or MetaCyc, so a group may be only a fragment of its pathway.

reaction | equation | compartment | EC | gene rule | PMID
Agmatine deaminase | Agmatine + H2O → H+ + Ammonium + N-Carbamoylputrescine | cytosol | 3.5.3.12 | WP_034344633.1 | -
N-carbamoylputrescine amidohydrolase | 2 H+ + 2 H2O + N-Carbamoylputrescine → Bicarbonate + Ammonium + Putrescine | cytosol | - | - | -
Cyanate aminohydrolase | Cyanate + 3 H+ + Bicarbonate → 2 CO2 + Ammonium | cytosol | 4.2.1.104 | WP_034334694.1 | -
Allantoinase | Allantoin + H2O → Allantoate + H+ | cytosol | 3.5.2.5 | WP_034340354.1 | -
GLYCL 2 | CO2 + 5,10-Methylenetetrahydrofolate + NADH + Ammonium → Glycine + NAD+ + 5,6,7,8-Tetrahydrofolate | cytosol | 2.1.2.10 | WP_034344491.1 | -
Carboxylic acid dissociation | CO2 + H2O ⇌ Carbonic acid | cytosol | - | WP_051964866.1 | -
Nitric oxide dioxygenase | NADH + 2 Nitric oxide + 2 O2 → H+ + NAD+ + 2 Nitrate | cytosol | 1.14.12.17 | WP_034335037.1 | -
Ferredoxin-nitrate reductase | 2 H+ + Nitrate + 2 Reduced ferredoxin → H2O + Nitrite + 2 Oxidized ferredoxin | cytosol | 1.7.7.2 | WP_034343678.1 | -
Nitric oxide dioxygenase | NADPH + 2 Nitric oxide + 2 O2 → H+ + NADP+ + 2 Nitrate | cytosol | 1.14.12.17 | WP_034335037.1 | -
Nitrite Reductase (Ubiquinole-8, periplasm) | 3 Ubiquinol-8 [cytosol] + 2 H+ [periplasm] + Nitrite [periplasm] → 3 Ubiquinone-8 [cytosol] + 2 H2O [periplasm] + Ammonium [periplasm] | several | - | - | -
Nitrite Reductase (Menaquinole-8, periplasm) | 3 Menaquinol 8 [cytosol] + 2 H+ [periplasm] + Nitrite [periplasm] → 3 Menaquinone 8 [cytosol] + 2 H2O [periplasm] + Ammonium [periplasm] | several | - | - | -
Ureidoglycolate hydrolase | 2 H+ + H2O + (-)-Ureidoglycolate → CO2 + Glyoxylate + 2 Ammonium | cytosol | 3.5.3.19 | - | -

Genes: WP_034344633.1, WP_034340354.1, WP_034334694.1, WP_034344491.1, WP_051964866.1, WP_034343678.1, WP_034335037.1